Organism: Leucobacter luti. Proteins placed by automatic annotation (unreviewed entries).

Sub-pathway: 5-phospho-alpha-D-ribose 1-diphosphate from D-ribose 5-phosphate (route I)
Step 1 of 1: ribose-phosphate diphosphokinase (EC 2.7.6.1). Genes: prs (EV139_0466, A0A4Q7U8F6), prs (EDF62_2165, A0A4V3CXT8)
  D-ribose 5-phosphate + ATP = 5-phospho-alpha-D-ribose 1-diphosphate + AMP + H(+) [RHEA:15609]

Pathway: 5-phospho-alpha-D-ribose 1-diphosphate biosynthesis (metabolic intermediate biosynthesis) in Leucobacter luti.
